One subsystem of EMBL GEMs Pseudomonas rhizosphaerae DSM 16299, a genome-scale metabolic model of Pseudomonas rhizosphaerae DSM 16299: 3 reactions and 2 genes.
The model file names no subsystems; reactions are grouped by the subsystem or pathway that their identifiers have in BiGG, VMH, KEGG or MetaCyc, so a group may be only a fragment of its pathway.

1. Dihydroneopterin aldolase
   Dihydroneopterin => Glycolaldehyde + 2 Amino 4 hydroxy 6 hydroxymethyl 7 8 dihydropteridine  (cytosol)

2. Dihydropteroate synthase
   4-Aminobenzoate + 2 Amino 4 hydroxy 6 hydroxymethyl 7 8 dihydropteridine => Dihydropteroate + H2O  (cytosol)
   Genes: WP_043190779.1

3. PABB, EC 2.6.1.85
   Chorismate + Ammonium => 4-amino-4-deoxychorismate + H2O  (cytosol)
   Genes: WP_043185749.1

Genes: WP_043190779.1, WP_043185749.1

Subsystem: Folate biosynthesis